A KEGG organism pathway
Organism: Ornithorhynchus anatinus (platypus) (Eukaryotes > Animals > Mammals > Monotremata)
Genes are placed on KEGG's reference pathway by orthology. The organism may not use every step.

## Genes
- POLE3 (114811227): DNA polymerase epsilon subunit 3 [K02326; EC 2.7.7.7]
- RUVBL1 (100073557): ruvB-like 1-like [K04499; EC 5.6.2.4]
- UCHL5 (100086404): ubiquitin carboxyl-terminal hydrolase isozyme L5 [K05610; EC 3.4.19.12]
- 100076341: actin [K05692]
- 100076703: actin-1-like [K05692]
- ACTB (100078865): actin [K05692]
- ACTG1 (100085078): actin [K05692]
- ACTL8 (100085356): actin [K05692]
- 100092493: actin [K05692]
- HDAC1 (100078158): histone deacetylase 1 isoform X1 [K06067; EC 3.5.1.98]
- 100081366: histone deacetylase 1-like [K06067; EC 3.5.1.98]
- HDAC2 (100093591): histone deacetylase 2-like [K06067; EC 3.5.1.98]
- TRRAP (100080669): transformation/transcription domain-associated protein isoform X1 [K08874]
- YY1 (100082181): transcriptional repressor protein YY1 [K09201]
- RBBP4 (100077895): histone-binding protein RBBP4 [K10752]
- 100073594: core histone macro-H2A.1 isoform X1 [K11251]
- 100076203: histone H2A.V [K11251]
- 100076913: histone H2A type 1 [K11251]
- 100080622: histone H2A type 1 [K11251]
- 100083640: histone H2A.Z [K11251]
- 100084253: histone H2A type 1-like [K11251]
- 100085993: histone H2A type 1-H [K11251]
- 100086273: histone H2A [K11251]
- 100087504: histone H2A type 1 [K11251]
- 100088430: late histone H2A.2.2-like [K11251]
- 100090698: histone H2A type 1 [K11251]
- 100093145: histone H2A type 2-C [K11251]
- 100093148: histone H2A type 1 [K11251]
- 100093161: histone H2A type 1-like [K11251]
- 100093170: histone H2A type 1-like [K11251]
- 100093173: histone H2A type 1 [K11251]
- 100093180: histone H2A type 1-like [K11251]
- 100093191: histone H2A type 1-like [K11251]
- 100093204: histone H2A type 1-like [K11251]
- 100093220: histone H2A type 1 [K11251]
- 100093226: histone H2A type 1 [K11251]
- 100093239: histone H2A type 1 [K11251]
- 100093253: histone H2A type 1 [K11251]
- 100093280: histone H2A type 1-like [K11251]
- 100093297: histone H2A type 1 [K11251]
- 100093308: histone H2A type 1 [K11251]
- 100093316: uncharacterized protein LOC100093316 [K11251]
- 100093330: histone H2A type 1 [K11251]
- 100680946: histone H2A type 2-B [K11251]
- 114808001: histone H2A type 1 [K11251]
- 114808002: histone H2A type 1-like [K11251]
- 114808650: core histone macro-H2A.1-like isoform X1 [K11251]
- 114810148: core histone macro-H2A.2 [K11251]
- KAT5 (114810247): histone acetyltransferase KAT5 isoform X1 [K11304; EC 2.3.1.48]
- ING3 (100078155): inhibitor of growth protein 3 isoform X4 [K11319]
- 100079882: E1A-binding protein p400 [K11320; EC 5.6.2.-]
- EP400 (100079948): E1A-binding protein p400 isoform X1 [K11320; EC 5.6.2.-]
- BRD8 (100076796): LOW QUALITY PROTEIN: bromodomain-containing protein 8 [K11321]
- EPC1 (100073921): enhancer of polycomb homolog 1 isoform X1 [K11322]
- EPC2 (100078568): enhancer of polycomb homolog 2 [K11322]
- DMAP1 (100680935): DNA methyltransferase 1-associated protein 1 [K11324]
- RUVBL2 (100681010): ruvB-like 2 [K11338; EC 5.6.2.3]
- MORF4L1 (100080395): mortality factor 4-like protein 1 isoform X1 [K11339]
- ACTL6A (100092810): actin-like protein 6A [K11340]
- YEATS4 (100080877): YEATS domain-containing protein 4 isoform X1 [K11341]
- MRGBP (100074714): MRG/MORF4L-binding protein [K11343]
- MEAF6 (100080756): chromatin modification-related protein MEAF6 isoform X1 [K11344]
- MBD2 (103166715): LOW QUALITY PROTEIN: methyl-CpG-binding domain protein 2 [K11590]
- MBD3 (100076323): methyl-CpG-binding domain protein 3 isoform X1 [K11591]
- CHD3 (103168300): chromodomain-helicase-DNA-binding protein 3 isoform X1 [K11642; EC 5.6.2.-]
- CHD4 (100082168): chromodomain-helicase-DNA-binding protein 4 isoform X1 [K11643; EC 5.6.2.-]
- SMARCA4 (100092816): transcription activator BRG1 isoform X1 [K11647; EC 5.6.2.-]
- SMARCB1 (100081844): SWI/SNF-related matrix-associated actin-dependent regulator of chromatin subfamily B member 1 isoform X1 [K11648]
- SMARCC2 (100085162): SWI/SNF complex subunit SMARCC2 isoform X1 [K11649]
- SMARCC1 (100087859): SWI/SNF complex subunit SMARCC1 [K11649]
- SMARCD3 (100082608): LOW QUALITY PROTEIN: SWI/SNF-related matrix-associated actin-dependent regulator of chromatin subfamily D member 3 [K11650]
- SMARCD1 (114814784): SWI/SNF-related matrix-associated actin-dependent regulator of chromatin subfamily D member 1 isoform X1 [K11650]
- SMARCD2 (114815138): SWI/SNF-related matrix-associated actin-dependent regulator of chromatin subfamily D member 2 [K11650]
- SMARCE1 (100086761): SWI/SNF-related matrix-associated actin-dependent regulator of chromatin subfamily E member 1 isoform X1 [K11651]
- ACTL6B (100089075): actin-like protein 6B isoform X1 [K11652]
- ARID1B (100073902): LOW QUALITY PROTEIN: AT-rich interactive domain-containing protein 1B [K11653]
- ARID1A (103167718): LOW QUALITY PROTEIN: AT-rich interactive domain-containing protein 1A [K11653]
- SMARCA5 (100082610): SWI/SNF-related matrix-associated actin-dependent regulator of chromatin subfamily A member 5 [K11654; EC 5.6.2.-]
- BAZ1A (100077706): bromodomain adjacent to zinc finger domain protein 1A isoform X2 [K11655]
- CHRAC1 (100082933): chromatin accessibility complex protein 1 [K11656]
- RSF1 (103166268): remodeling and spacing factor 1 [K11657]
- BAZ1B (103167273): tyrosine-protein kinase BAZ1B isoform X1 [K11658]
- RBBP7 (100085544): histone-binding protein RBBP7 [K11659]
- MTA1 (100075543): metastasis-associated protein MTA1 isoform X1 [K11660]
- MTA3 (100079023): metastasis-associated protein MTA3 isoform X1 [K11660]
- MTA2 (100081389): LOW QUALITY PROTEIN: metastasis-associated protein MTA2 [K11660]
- SRCAP (103169211): helicase SRCAP [K11661; EC 5.6.2.-]
- ACTR6 (100092626): actin-related protein 6 [K11662]
- ZNHIT1 (114817048): zinc finger HIT domain-containing protein 1 [K11663]
- VPS72 (114807909): vacuolar protein sorting-associated protein 72 homolog isoform X1 [K11664]
- INO80 (103168814): LOW QUALITY PROTEIN: chromatin-remodeling ATPase INO80 [K11665; EC 5.6.2.-]
- INO80B (100087251): LOW QUALITY PROTEIN: INO80 complex subunit B [K11666]
- INO80C (100082356): INO80 complex subunit C isoform X1 [K11667]
- INO80D (100076135): INO80 complex subunit D [K11668]
- INO80E (100092777): INO80 complex subunit E isoform X1 [K11669]
- TFPT (100090667): TCF3 fusion partner isoform X1 [K11670]
- NFRKB (100073801): nuclear factor related to kappa-B-binding protein isoform X1 [K11671]
- ACTR5 (114813771): actin-related protein 5 [K11672]
- ACTR8 (100090429): actin-related protein 8 [K11673]
- MCRS1 (100081230): microspherule protein 1 [K11674]
- BRD7 (100078089): bromodomain-containing protein 7 isoform X1 [K11723]
- SMARCA1 (100078663): probable global transcription activator SNF2L1 [K11727; EC 5.6.2.-]
- BPTF (100079560): LOW QUALITY PROTEIN: nucleosome-remodeling factor subunit BPTF [K11728]
- PBRM1 (103166093): protein polybromo-1 isoform X1 [K11757]
- ARID2 (100074437): AT-rich interactive domain-containing protein 2 isoform X1 [K11765]
- DPF2 (100075340): zinc finger protein ubi-d4 isoform X1 [K13196]
- BAZ2A (100078382): bromodomain adjacent to zinc finger domain protein 2A [K15224]
- SS18 (100073669): protein SSXT isoform X1 [K15623]
- SS18L1 (100074290): calcium-responsive transactivator [K15623]
- BRD9 (100091995): bromodomain-containing protein 9 isoform X1 [K22184]
- PHF10 (100085218): PHD finger protein 10 isoform X3 [K22197]
- DPF3 (103168620): zinc finger protein DPF3 [K22198]
- DPF1 (114812004): zinc finger protein neuro-d4 isoform X1 [K22198]
- GATAD2A (100090203): transcriptional repressor p66-alpha isoform X2 [K23194]
- GATAD2B (103168552): transcriptional repressor p66-beta isoform X2 [K23194]
- PHF6 (100084009): PHD finger protein 6 isoform X1 [K23310]
- BACC1 (100086406): chromatin complexes subunit BAP18 isoform X1 [K23406]
- BCL7A (100074460): B-cell CLL/lymphoma 7 protein family member A [K25605]
- BCL7C (100085935): B-cell CLL/lymphoma 7 protein family member C isoform X2 [K25605]
- BCL7B (100086822): B-cell CLL/lymphoma 7 protein family member B [K25605]
- BICRAL (100075547): BRD4-interacting chromatin-remodeling complex-associated protein-like isoform X1 [K25613]
- 100084216: cat eye syndrome critical region protein 2 [K25830]
- BAZ2B (100081806): bromodomain adjacent to zinc finger domain protein 2B isoform X1 [K26167]
- CDK2AP1 (100075655): cyclin-dependent kinase 2-associated protein 1 isoform X6 [K26454]
- CDK2AP2 (114810301): cyclin-dependent kinase 2-associated protein 2 isoform X1 [K26455]

This pathway is ATP-dependent chromatin remodeling - Ornithorhynchus anatinus (platypus).
KEGG pathway oaa03082
Class: Genetic Information Processing > Chromosome
